Glycerophospholipid metabolism in Actinomyces gerencseriae DSM 6844
Subsystem of AGORA2 Actinomyces gerencseriae DSM 6844, a genome-scale metabolic model of Actinomyces gerencseriae DSM 6844, version 2.01. It holds 130 reactions and 18 genes.

reaction | equation | compartment | EC | gene rule | PMID
1-tetradecanoyl-sn-glycerol 3-phosphate O-acyltransferase (n-C12:0) | 1-acyl-sn-glycerol 3-phosphate(2-) + Dodecanoyl-ACP (n-C12:0ACP) -> acyl carrier protein + 1,2-didodecanoyl-sn-glycerol 3-phosphate | cytosol | 2.3.1.51 | G448_RS0105185 or G448_RS14970 | -
2-methylbutanoyl-CoA[acyl-carrier-protein] transferase | 2-methylbutanoyl-CoA(4-) + acyl carrier protein <-> 2-methylbutanoyl-ACP,2-methylbutyryl-ACP + Coenzyme A | cytosol | 2.3.1.180 | G448_RS0108360 or G448_RS17055 | -
14-methyl-hexa-decanoyl-ACP[acyl-carrier-protein] transferase | 14-methyl-hexa-decanoyl-ACP + Coenzyme A <-> acyl carrier protein + fa12coa,Anteiso-C17:0 CoA Anteisoheptadecanoyl-CoA | cytosol | 2.3.1.180 | G448_RS17055 or G448_RS0108360 | -
12-methyl-tetra-decanoyl-ACP[acyl-carrier-protein] transferase | 12-methyl-tetra-decanoyl-ACP + Coenzyme A <-> acyl carrier protein + fa4coa,Anteiso-C15:0 CoA Anteisopentadecanoyl-CoA | cytosol | 2.3.1.180 | G448_RS0108360 or G448_RS17055 | -
2-methylpropionyl-CoA[acyl-carrier-protein] transferase | acyl carrier protein + isobutyryl-CoA(4-) <-> 2-methylpropionyl-ACP,isobutyryl-ACP + Coenzyme A | cytosol | 2.3.1.180 | G448_RS0108360 or G448_RS17055 | -
14-methyl-pentadecanoyl-ACP[acyl-carrier-protein] transferase | 14-methyl-pentadecanoyl-ACP + Coenzyme A <-> acyl carrier protein + fa6coa,Iso-C16:0 CoA Isohexadecanoyl-CoA | cytosol | 2.3.1.180 | G448_RS0108360 or G448_RS17055 | -
15-methyl-hexa-decanoyl-ACP[acyl-carrier-protein] transferase | 15-methyl-hexa-decanoyl-ACP + Coenzyme A <-> acyl carrier protein + fa11coa, Iso-C17:0 CoA Isoheptadecanoyl-CoA | cytosol | 2.3.1.180 | G448_RS0108360 or G448_RS17055 | -
13-methyl-tetra-decanoyl-ACP[acyl-carrier-protein] transferase | 13-methyl-tetra-decanoyl-ACP + Coenzyme A <-> acyl carrier protein + fa3coa,Iso-C15:0 CoA Isopentadecanoyl-CoA | cytosol | 2.3.1.180 | G448_RS0108360 or G448_RS17055 | -
12-methyl-tridecanoyl-ACP[acyl-carrier-protein] transferase | 12-methyl-tridecanoyl-ACP + Coenzyme A <-> acyl carrier protein + fa1coa,Iso-C14:0 CoA Isotetradecanoyl-CoA | cytosol | 2.3.1.180 | G448_RS17055 or G448_RS0108360 | -
3-methylbutanoyl-CoA[acyl-carrier-protein] transferase | acyl carrier protein + Isovaleryl-CoA <-> 3-methylbutanoyl-ACP,isovaleryl-ACP + Coenzyme A | cytosol | 2.3.1.180 | G448_RS17055 or G448_RS0108360 | -
hexadecanoyl-ACP[acyl-carrier-protein] transferase | Coenzyme A + Palmitoyl-ACP (n-C16:0ACP) <-> acyl carrier protein + Palmitoyl-CoA (n-C16:0CoA) | cytosol | 2.3.1.180 | G448_RS17055 or G448_RS0108360 | -
stearyl-ACP[acyl-carrier-protein] transferase | Coenzyme A + Octadecanoyl-ACP (n-C18:0ACP) <-> acyl carrier protein + Stearoyl-CoA (n-C18:0CoA) | cytosol | 2.3.1.180 | G448_RS0108360 or G448_RS17055 | -
tetradecanoyl-ACP[acyl-carrier-protein] transferase | Coenzyme A + Myristoyl-ACP (n-C14:0ACP) <-> acyl carrier protein + Tetradecanoyl-CoA (n-C14:0CoA) | cytosol | 2.3.1.180 | G448_RS0108360 or G448_RS17055 | -
myristoyl-1-acylglycerol-3-phosphate O-acyltransferase | 1-tetradecanoyl-sn-glycerol 3-phosphate + Tetradecanoyl-CoA (n-C14:0CoA) -> Coenzyme A + 1,2-ditetradecanoyl-sn-glycerol 3-phosphate | cytosol | 2.3.1.51 | G448_RS0105185 or G448_RS14970 | -
CDP-diacylglycerol synthetase (n-C14:0) | CTP + proton + 1,2-ditetradecanoyl-sn-glycerol 3-phosphate -> CDP-1,2-ditetradecanoylglycerol + Diphosphate | cytosol | 2.7.7.41 | G448_RS0100940 | -
Phosphatidylglycerol synthase (n-C14:0) | CDP-1,2-ditetradecanoylglycerol + Glycerol 3-phosphate -> CMP + proton + Phosphatidylglycerophosphate (ditetradecanoyl, n-C14:0) | cytosol | 2.7.8.5 | G448_RS0103460 or G448_RS0105580 | -
stearoyl-1-acylglycerol-3-phosphate O-acyltransferase | 1-octadecanoyl-sn-glycerol 3-phosphate + Stearoyl-CoA (n-C18:0CoA) -> Coenzyme A + 1,2-dioctadecanoyl-sn-glycerol 3-phosphate | cytosol | 2.3.1.51 | G448_RS0105185 or G448_RS14970 | -
CDP-diacylglycerol synthetase (n-C18:0) | CTP + proton + 1,2-dioctadecanoyl-sn-glycerol 3-phosphate -> CDP-1,2-dioctadecanoylglycerol + Diphosphate | cytosol | 2.7.7.41 | G448_RS0100940 | -
Phosphatidylglycerol synthase (n-C18:0) | CDP-1,2-dioctadecanoylglycerol + Glycerol 3-phosphate -> CMP + proton + Phosphatidylglycerophosphate (dioctadecanoyl, n-C18:0) | cytosol | 2.7.8.5 | G448_RS0103460 or G448_RS0105580 | -
phosphatidylglycerol phosphate phosphatase (n-C18:0) | Water + Phosphatidylglycerophosphate (dioctadecanoyl, n-C18:0) -> Phosphatidylglycerol (dioctadecanoyl, n-C18:0) + hydrogenphosphate | cytosol | 3.1.3.27 | - | -
stearoyl-cardiolipin synthase | 2 Phosphatidylglycerol (dioctadecanoyl, n-C18:0) <-> cardiolipin (tetraoctadecanoyl, n-C18:0) + Glycerol | cytosol | 2.7.8.- | G448_RS0106705 | -
myristoyl-cardiolipin synthase | 2 Phosphatidylglycerol (ditetradecanoyl, n-C14:0) <-> cardiolipin (tetratetradecanoyl, n-C14:0) + Glycerol | cytosol | 2.7.8.- | G448_RS0106705 | -
palmitoyl-cardiolipin synthase | 2 Phosphatidylglycerol (dihexadecanoyl, n-C16:0) <-> cardiolipin (tetrahexadecanoyl, n-C16:0) + Glycerol | cytosol | 2.7.8.- | G448_RS0106705 | -
anteisopentadecanoyl-cardiolipin synthase | 2 Phosphatidylglycerol (12-methyl-tetradecanoyl, anteiso-C15) <-> cardiolipin (12-methyl-tetradecanoyl, anteiso-C15) + Glycerol | cytosol | 2.7.8.- | G448_RS0106705 | -
anteisoheptadecanoyl-cardiolipin synthase | 2 Phosphatidylglycerol (14-methyl-hexadecanoyl, anteiso-C17) <-> cardiolipin (14-methyl-hexadecanoyl, anteiso-C17) + Glycerol | cytosol | 2.7.8.- | G448_RS0106705 | -
isotetradecanoyl-cardiolipin synthase | 2 Phosphatidylglycerol (12-methyltridecanoyl, iso-C14) <-> cardiolipin (12-methyl-tridecanoyl, iso-C14) + Glycerol | cytosol | 2.7.8.- | G448_RS0106705 | -
isopentadecanoyl-cardiolipin synthase | 2 Phosphatidylglycerol (13-methyltetradecanoyl, iso-C15) <-> cardiolipin (13-methyl-tetradecanoyl, iso-C15) + Glycerol | cytosol | 2.7.8.- | G448_RS0106705 | -
isohexadecanoyl-cardiolipin synthase | 2 Phosphatidylglycerol (14-methylpentadecanoyl, iso-C16) <-> cardiolipin (14-methyl-pentadecanoyl, iso-C16) + Glycerol | cytosol | 2.7.8.- | G448_RS0106705 | -
isoheptadecanoyl-cardiolipin synthase | 2 Phosphatidylglycerol (15-methyl-hexadecanoyl, iso-C17) <-> cardiolipin (15-methyl-hexadecanoyl, iso-C17) + Glycerol | cytosol | 2.7.8.- | G448_RS0106705 | -
Glycerol Kinase | ATP + Glycerol -> ADP + Glycerol 3-phosphate + proton | cytosol | 2.7.1.30 | G448_RS0111390 or G448_RS0107050 | -
glycerol-3-phosphate acyltransferase (C18:0) | Glycerol 3-phosphate + Octadecanoyl-ACP (n-C18:0ACP) -> 1-octadecanoyl-sn-glycerol 3-phosphate + acyl carrier protein | cytosol | 2.3.1.15 | - | -
1-octadecanoyl-sn-glycerol 3-phosphate O-acyltransferase (n-C18:0) | 1-octadecanoyl-sn-glycerol 3-phosphate + Octadecanoyl-ACP (n-C18:0ACP) -> acyl carrier protein + 1,2-dioctadecanoyl-sn-glycerol 3-phosphate | cytosol | 2.3.1.51 | G448_RS14970 or G448_RS0105185 | -
Phosphatidate phosphatase (n-C18:0) | Water + 1,2-dioctadecanoyl-sn-glycerol 3-phosphate -> 1,2-Diacyl-sn-glycerol (dioctadecanoyl, n-C18:0) + hydrogenphosphate | cytosol | 3.1.3.4 | - | -
Lysophospholipase L1 (2-acylglycerophosphotidate, n-C18:0) | 1-octadecanoyl-sn-glycerol 3-phosphate + Water -> Glycerol 3-phosphate + proton + octadecanoate (n-C18:0) | cytosol | 3.1.1.5 | G448_RS0107440 or G448_RS0111720 | -
anteisoheptadecanoyl-glycerol-3-phosphate O-acyltransferase | fa12coa,Anteiso-C17:0 CoA Anteisoheptadecanoyl-CoA + Glycerol 3-phosphate -> 1-anteisoheptadecanoyl-sn-glycerol 3-phosphate (14-methyl-hexadecanoyl, anteiso-C17) + Coenzyme A | cytosol | 2.3.1.15 | - | -
anteisoheptadecanoyl-1-acylglycerol-3-phosphate O-acyltransferase | 1-anteisoheptadecanoyl-sn-glycerol 3-phosphate (14-methyl-hexadecanoyl, anteiso-C17) + fa12coa,Anteiso-C17:0 CoA Anteisoheptadecanoyl-CoA -> Coenzyme A + 1,2-dianteisoheptadecanoyl-sn-glycerol 3-phosphate (14-methyl-hexadecanoyl, anteiso-C17) | cytosol | 2.3.1.51 | G448_RS0105185 or G448_RS14970 | -
anteisoheptadecanoyl-phosphatidate cytidylyltransferase | CTP + proton + 1,2-dianteisoheptadecanoyl-sn-glycerol 3-phosphate (14-methyl-hexadecanoyl, anteiso-C17) -> CDP-1,2-dianteisoheptadecanoylglycerol (14-methyl-hexadecanoyl, anteiso-C17) + Diphosphate | cytosol | 2.7.7.41 | G448_RS0100940 | -
anteisoheptadecanoyl-CDPdiacylglycerolsn-glycerol-3-phosphate 3-phosphatidyltransferase | CDP-1,2-dianteisoheptadecanoylglycerol (14-methyl-hexadecanoyl, anteiso-C17) + Glycerol 3-phosphate -> CMP + proton + Phosphatidylglycerophosphate (14-methyl-hexadecanoyl, anteiso-C17) | cytosol | 2.7.8.5 | G448_RS0103460 or G448_RS0105580 | -
anteisoheptadecanoyl-Phosphatidylglycerophosphate phosphohydrolase | Water + Phosphatidylglycerophosphate (14-methyl-hexadecanoyl, anteiso-C17) -> Phosphatidylglycerol (14-methyl-hexadecanoyl, anteiso-C17) + hydrogenphosphate | cytosol | 3.1.3.27 | - | -
anteisoheptadecanoyl-CDPdiacylglycerol-serine O-phosphatidyltransferase | CDP-1,2-dianteisoheptadecanoylglycerol (14-methyl-hexadecanoyl, anteiso-C17) + L-serine -> CMP + proton + Phosphatidylserine (14-methyl-hexadecanoyl, anteiso-C17) | cytosol | 2.7.8.8 | - | -
anteisoheptadecanoyl-phosphatidylserine decarboxylase | proton + Phosphatidylserine (14-methyl-hexadecanoyl, anteiso-C17) -> Carbon dioxide + Phosphatidylethanolamine (14-methyl-hexadecanoyl, anteiso-C17) | cytosol | 4.1.1.65 | - | -
anteisoheptadecanoyl-phosphatidic acid phosphatase | Water + 1,2-dianteisoheptadecanoyl-sn-glycerol 3-phosphate (14-methyl-hexadecanoyl, anteiso-C17) -> 1,2-Dianteisoheptadecanoyl-sn-glycerol + hydrogenphosphate | cytosol | 3.1.3.4 | - | -
anteisoheptadecanoyl-UDP-glucosyltransferase (monoglucosyl) | 1,2-Dianteisoheptadecanoyl-sn-glycerol + UDPglucose <-> proton + Monoglucosyl-1,2 dianteisoheptadecanoylglycerol + UDP | cytosol | - | - | -
anteisoheptadecanoyl-UDP-glucosyltransferase (diglucosyl) | Monoglucosyl-1,2 dianteisoheptadecanoylglycerol + UDPglucose <-> Diglucosyl-1,2 dianteisoheptadecanoylglycerol + proton + UDP | cytosol | - | - | -
isoheptadecanoyl-glycerol-3-phosphate O-acyltransferase | Glycerol 3-phosphate + fa11coa, Iso-C17:0 CoA Isoheptadecanoyl-CoA -> 1-isoheptadecanoyl-sn-glycerol 3-phosphate (15-methyl-hexadecanoyl, iso-C17) + Coenzyme A | cytosol | 2.3.1.15 | - | -
isoheptadecanoyl-1-acylglycerol-3-phosphate O-acyltransferase | 1-isoheptadecanoyl-sn-glycerol 3-phosphate (15-methyl-hexadecanoyl, iso-C17) + fa11coa, Iso-C17:0 CoA Isoheptadecanoyl-CoA -> Coenzyme A + 1,2-diisoheptadecanoyl-sn-glycerol 3-phosphate (15-methyl-hexadecanoyl, iso-C17) | cytosol | 2.3.1.51 | G448_RS14970 or G448_RS0105185 | -
isoheptadecanoyl-phosphatidate cytidylyltransferase | CTP + proton + 1,2-diisoheptadecanoyl-sn-glycerol 3-phosphate (15-methyl-hexadecanoyl, iso-C17) -> CDP-1,2-diisoheptadecanoylglycerol (15-methyl-hexadecanoyl, iso-C17) + Diphosphate | cytosol | 2.7.7.41 | G448_RS0100940 | -
isoheptadecanoyl-CDPdiacylglycerolsn-glycerol-3-phosphate 3-phosphatidyltransferase | CDP-1,2-diisoheptadecanoylglycerol (15-methyl-hexadecanoyl, iso-C17) + Glycerol 3-phosphate -> CMP + proton + Phosphatidylglycerophosphate (15-methyl-hexadecanoyl, iso-C17) | cytosol | 2.7.8.5 | G448_RS0105580 or G448_RS0103460 | -
isoheptadecanoyl-Phosphatidylglycerophosphate phosphohydrolase | Water + Phosphatidylglycerophosphate (15-methyl-hexadecanoyl, iso-C17) -> Phosphatidylglycerol (15-methyl-hexadecanoyl, iso-C17) + hydrogenphosphate | cytosol | 3.1.3.27 | - | -
isoheptadecanoyl-CDPdiacylglycerol-serine O-phosphatidyltransferase | CDP-1,2-diisoheptadecanoylglycerol (15-methyl-hexadecanoyl, iso-C17) + L-serine -> CMP + proton + Phosphatidylserine (15-methyl-hexadecanoyl, iso-C17) | cytosol | 2.7.8.8 | - | -
isoheptadecanoyl-phosphatidylserine decarboxylase | proton + Phosphatidylserine (15-methyl-hexadecanoyl, iso-C17) -> Carbon dioxide + Phosphatidylethanolamine (15-methyl-hexadecanoyl, iso-C17) | cytosol | 4.1.1.65 | - | -
isoheptadecanoyl-phosphatidic acid phosphatase | Water + 1,2-diisoheptadecanoyl-sn-glycerol 3-phosphate (15-methyl-hexadecanoyl, iso-C17) -> 1,2-Diisoheptadecanoyl-sn-glycerol + hydrogenphosphate | cytosol | 3.1.3.4 | - | -
glycerol-3-phosphate cytidylyltransferase | CTP + Glycerol 3-phosphate + proton -> CDPglycerol + Diphosphate | cytosol | 2.7.7.39 | G448_RS0107115 | -
Glycerol-3-Phosphate Dehydrogenase (NAD) | Glycerol 3-phosphate + Nicotinamide adenine dinucleotide <-> Dihydroxyacetone phosphate + proton + Nicotinamide adenine dinucleotide - reduced | cytosol | 1.1.1.94 | G448_RS0103690 | -
glycerol-3-phosphate dehydrogenase (NADP) | Glycerol 3-phosphate + Nicotinamide adenine dinucleotide phosphate -> Dihydroxyacetone phosphate + proton + Nicotinamide adenine dinucleotide phosphate - reduced | cytosol | 1.1.1.94 | G448_RS0103690 | -
Phosphatidylglycerol synthase (n-C12:0) | CDP-1,2-didodecanoylglycerol + Glycerol 3-phosphate -> CMP + proton + Phosphatidylglycerophosphate (didodecanoyl, n-C12:0) | cytosol | 2.7.8.5 | G448_RS0103460 or G448_RS0105580 | -
Phosphatidylglycerol synthase (n-C14:1) | CDP-1,2-ditetradec-7-enoylglycerol + Glycerol 3-phosphate -> CMP + proton + Phosphatidylglycerophosphate (ditetradec-7-enoyl, n-C14:1) | cytosol | 2.7.8.5 | G448_RS0103460 or G448_RS0105580 | -
Phosphatidylglycerol synthase (n-C16:0) | CDP-1,2-dihexadecanoylglycerol + Glycerol 3-phosphate -> CMP + proton + Phosphatidylglycerophosphate (dihexadecanoyl, n-C16:0) | cytosol | 2.7.8.5 | G448_RS0105580 or G448_RS0103460 | -
Phosphatidylglycerol synthase (n-C16:1) | CDP-1,2-dihexadec-9-enoylglycerol + Glycerol 3-phosphate -> CMP + proton + Phosphatidylglycerophosphate (dihexadec-9-enoyl, n-C16:1) | cytosol | 2.7.8.5 | G448_RS0105580 or G448_RS0103460 | -
Phosphatidylglycerol synthase (n-C18:1) | CDP-1,2-dioctadec-11-enoylglycerol + Glycerol 3-phosphate -> CMP + proton + Phosphatidylglycerophosphate (dioctadec-11-enoyl, n-C18:1) | cytosol | 2.7.8.5 | G448_RS0103460 or G448_RS0105580 | -
anteisopentadecanoyl-CDPdiacylglycerolsn-glycerol-3-phosphate 3-phosphatidyltransferase | CDP-1,2-dianteisopentadecanoylglycerol (12-methyl-tetradecanoyl, anteiso-C15) + Glycerol 3-phosphate -> CMP + proton + Phosphatidylglycerophosphate (12-methyl-tetradecanoyl, anteiso-C15) | cytosol | 2.7.8.5 | G448_RS0105580 or G448_RS0103460 | -
isotetradecanoyl-CDPdiacylglycerolsn-glycerol-3-phosphate 3-phosphatidyltransferase | CDP-1,2-diisotetradecanoylglycerol (12-methyl-tridecanoyl, iso-C14) + Glycerol 3-phosphate -> CMP + proton + Phosphatidylglycerophosphate (12-methyltridecanoyl, iso-C14) | cytosol | 2.7.8.5 | G448_RS0103460 or G448_RS0105580 | -
isopentadecanoyl-CDPdiacylglycerolsn-glycerol-3-phosphate 3-phosphatidyltransferase | CDP-1,2-diisopentadecanoylglycerol (13-methyl-tetradecanoyl, iso-C15) + Glycerol 3-phosphate -> CMP + proton + Phosphatidylglycerophosphate (13-methyltetradecanoyl, iso-C15) | cytosol | 2.7.8.5 | G448_RS0103460 or G448_RS0105580 | -
isohexadecanoyl-CDPdiacylglycerolsn-glycerol-3-phosphate 3-phosphatidyltransferase | CDP-1,2-diisohexadecanoylglycerol (14-methyl-pentadecanoyl, iso-C16) + Glycerol 3-phosphate -> CMP + proton + Phosphatidylglycerophosphate (14-methylpentadecanoyl, iso-C16) | cytosol | 2.7.8.5 | G448_RS0103460 or G448_RS0105580 | -
Phosphatidylserine syntase (n-C18:0) | CDP-1,2-dioctadecanoylglycerol + L-serine -> CMP + proton + phosphatidylserine (dioctadecanoyl, n-C18:0) | cytosol | 2.7.8.8 | - | -
Phosphatidylserine decarboxylase (n-C18:0) | proton + phosphatidylserine (dioctadecanoyl, n-C18:0) -> Carbon dioxide + phosphatidylethanolamine (dioctadecanoyl, n-C18:0) | cytosol | 4.1.1.65 | - | -
palmitoyl-1-acylglycerol-3-phosphate O-acyltransferase | 1-hexadecanoyl-sn-glycerol 3-phosphate + Palmitoyl-CoA (n-C16:0CoA) -> Coenzyme A + 1,2-dihexadecanoyl-sn-glycerol 3-phosphate | cytosol | 2.3.1.51 | G448_RS14970 or G448_RS0105185 | -
CDP-diacylglycerol synthetase (n-C16:0) | CTP + proton + 1,2-dihexadecanoyl-sn-glycerol 3-phosphate -> CDP-1,2-dihexadecanoylglycerol + Diphosphate | cytosol | 2.7.7.41 | G448_RS0100940 | -
isotetradecanoyl-1-acylglycerol-3-phosphate O-acyltransferase | 1-isotetradecanoyl-sn-glycerol 3-phosphate (12-methyl-tridecanoyl, iso-C14) + fa1coa,Iso-C14:0 CoA Isotetradecanoyl-CoA -> Coenzyme A + proton + 1,2-diisotetradecanoyl-sn-glycerol 3-phosphate (12-methyl-tridecanoyl, iso-C14) | cytosol | 2.3.1.51 | G448_RS0105185 or G448_RS14970 | -
isotetradecanoyl-phosphatidate cytidylyltransferase | CTP + proton + 1,2-diisotetradecanoyl-sn-glycerol 3-phosphate (12-methyl-tridecanoyl, iso-C14) -> CDP-1,2-diisotetradecanoylglycerol (12-methyl-tridecanoyl, iso-C14) + Diphosphate | cytosol | 2.7.7.41 | G448_RS0100940 | -
isopentadecanoyl-1-acylglycerol-3-phosphate O-acyltransferase | 1-isopentadecanoyl-sn-glycerol 3-phosphate (13-methyl-tetradecanoyl, iso-C15) + fa3coa,Iso-C15:0 CoA Isopentadecanoyl-CoA -> Coenzyme A + proton + 1,2-diisopentadecanoyl-sn-glycerol 3-phosphate (13-methyl-tetradecanoyl, iso-C15) | cytosol | 2.3.1.51 | G448_RS14970 or G448_RS0105185 | -
isopentadecanoyl-phosphatidate cytidylyltransferase | CTP + proton + 1,2-diisopentadecanoyl-sn-glycerol 3-phosphate (13-methyl-tetradecanoyl, iso-C15) -> CDP-1,2-diisopentadecanoylglycerol (13-methyl-tetradecanoyl, iso-C15) + Diphosphate | cytosol | 2.7.7.41 | G448_RS0100940 | -
isohexadecanoyl-1-acylglycerol-3-phosphate O-acyltransferase | 1-isohexadecanoyl-sn-glycerol 3-phosphate (14-methyl-pentadecanoyl, iso-C16) + fa6coa,Iso-C16:0 CoA Isohexadecanoyl-CoA -> Coenzyme A + proton + 1,2-diisohexadecanoyl-sn-glycerol 3-phosphate (14-methyl-pentadecanoyl, iso-C16) | cytosol | 2.3.1.51 | G448_RS0105185 or G448_RS14970 | -
isohexadecanoyl-phosphatidate cytidylyltransferase | CTP + proton + 1,2-diisohexadecanoyl-sn-glycerol 3-phosphate (14-methyl-pentadecanoyl, iso-C16) -> CDP-1,2-diisohexadecanoylglycerol (14-methyl-pentadecanoyl, iso-C16) + Diphosphate | cytosol | 2.7.7.41 | G448_RS0100940 | -
anteisopentadecanoyl-1-acylglycerol-3-phosphate O-acyltransferase | 1-anteisopentadecanoyl-sn-glycerol 3-phosphate (12-methyl-tetradecanoyl, anteiso-C15) + fa4coa,Anteiso-C15:0 CoA Anteisopentadecanoyl-CoA -> Coenzyme A + proton + 1,2-dianteisopentadecanoyl-sn-glycerol 3-phosphate (12-methyl-tetradecanoyl, anteiso-C15) | cytosol | 2.3.1.51 | G448_RS14970 or G448_RS0105185 | -
anteisopentadecanoyl-phosphatidate cytidylyltransferase | CTP + proton + 1,2-dianteisopentadecanoyl-sn-glycerol 3-phosphate (12-methyl-tetradecanoyl, anteiso-C15) -> CDP-1,2-dianteisopentadecanoylglycerol (12-methyl-tetradecanoyl, anteiso-C15) + Diphosphate | cytosol | 2.7.7.41 | G448_RS0100940 | -
CDP-diacylglycerol synthetase (n-C12:0) | CTP + proton + 1,2-didodecanoyl-sn-glycerol 3-phosphate -> CDP-1,2-didodecanoylglycerol + Diphosphate | cytosol | 2.7.7.41 | G448_RS0100940 | -
1-tetradecanoyl-sn-glycerol 3-phosphate O-acyltransferase (n-C14:0) | 1-tetradecanoyl-sn-glycerol 3-phosphate + Myristoyl-ACP (n-C14:0ACP) -> acyl carrier protein + 1,2-ditetradecanoyl-sn-glycerol 3-phosphate | cytosol | 2.3.1.51 | G448_RS14970 or G448_RS0105185 | -
1-tetradec-7-enoyl-sn-glycerol 3-phosphate O-acyltransferase (n-C14:1) | 1-tetradec-7-enoyl-sn-glycerol 3-phosphate + cis-tetradec-7-enoyl-[acyl-carrier protein] (n-C14:1) -> acyl carrier protein + 1,2-ditetradec-7-enoyl-sn-glycerol 3-phosphate | cytosol | 2.3.1.51 | G448_RS14970 or G448_RS0105185 | -
CDP-diacylglycerol synthetase (n-C14:1) | CTP + proton + 1,2-ditetradec-7-enoyl-sn-glycerol 3-phosphate -> CDP-1,2-ditetradec-7-enoylglycerol + Diphosphate | cytosol | 2.7.7.41 | G448_RS0100940 | -
1-hexadecanoyl-sn-glycerol 3-phosphate O-acyltransferase (n-C16:0) | 1-hexadecanoyl-sn-glycerol 3-phosphate + Palmitoyl-ACP (n-C16:0ACP) -> acyl carrier protein + 1,2-dihexadecanoyl-sn-glycerol 3-phosphate | cytosol | 2.3.1.51 | G448_RS14970 or G448_RS0105185 | -
1-hexadec-7-enoyl-sn-glycerol 3-phosphate O-acyltransferase (n-C16:1) | 1-hexadec-9-enoyl-sn-glycerol 3-phosphate + cis-hexadec-9-enoyl-[acyl-carrier protein] (n-C16:1) -> acyl carrier protein + 1,2-dihexadec-9-enoyl-sn-glycerol 3-phosphate | cytosol | 2.3.1.51 | G448_RS14970 or G448_RS0105185 | -
CDP-diacylglycerol synthetase (n-C16:1) | CTP + proton + 1,2-dihexadec-9-enoyl-sn-glycerol 3-phosphate -> CDP-1,2-dihexadec-9-enoylglycerol + Diphosphate | cytosol | 2.7.7.41 | G448_RS0100940 | -
1-octadec-7-enoyl-sn-glycerol 3-phosphate O-acyltransferase (n-C18:1) | 1-octadec-11-enoyl-sn-glycerol 3-phosphate + cis-octadec-11-enoyl-[acyl-carrier protein] (n-C18:1) -> acyl carrier protein + 1,2-dioctadec-11-enoyl-sn-glycerol 3-phosphate | cytosol | 2.3.1.51 | G448_RS0105185 or G448_RS14970 | -
CDP-diacylglycerol synthetase (n-C18:1) | CTP + proton + 1,2-dioctadec-11-enoyl-sn-glycerol 3-phosphate -> CDP-1,2-dioctadec-11-enoylglycerol + Diphosphate | cytosol | 2.7.7.41 | G448_RS0100940 | -
dihydroxyacetone kinase | ATP + glycerone -> ADP + Dihydroxyacetone phosphate + proton | cytosol | 2.7.1.29 | G448_RS0111540 or G448_RS0111535 | -
Glycerophosphodiester Phosphodiesterase (Glycerophosphocholine) | sn-Glycero-3-phosphocholine + Water -> Choline + Glycerol 3-phosphate + proton | cytosol | 3.1.4.2, 3.1.4.46 | G448_RS0102665 or G448_RS0110110 | -
Lysophospholipase L1 (2-acylglycerophosphotidate, n-C12:0) | 1-acyl-sn-glycerol 3-phosphate(2-) + Water -> laurate + Glycerol 3-phosphate + proton | cytosol | 3.1.1.5 | G448_RS0111720 or G448_RS0107440 | -
Lysophospholipase L1 (2-acylglycerophosphotidate, n-C14:0) | 1-tetradecanoyl-sn-glycerol 3-phosphate + Water -> Glycerol 3-phosphate + proton + tetradecanoate (n-C14:0) | cytosol | 3.1.1.5 | G448_RS0107440 or G448_RS0111720 | -
Lysophospholipase L1 (2-acylglycerophosphotidate, n-C14:1) | 1-tetradec-7-enoyl-sn-glycerol 3-phosphate + Water -> Glycerol 3-phosphate + proton + tetradecenoate (n-C14:1) | cytosol | 3.1.1.5 | G448_RS0107440 or G448_RS0111720 | -
Lysophospholipase L1 (2-acylglycerophosphotidate, n-C16:0) | 1-hexadecanoyl-sn-glycerol 3-phosphate + Water -> Glycerol 3-phosphate + proton + Hexadecanoate (n-C16:0) | cytosol | 3.1.1.5 | G448_RS0111720 or G448_RS0107440 | -
Lysophospholipase L1 (2-acylglycerophosphotidate, n-C16:1) | 1-hexadec-9-enoyl-sn-glycerol 3-phosphate + Water -> Glycerol 3-phosphate + proton + Hexadecenoate (n-C16:1) | cytosol | 3.1.1.5 | G448_RS0107440 or G448_RS0111720 | -
Lysophospholipase L1 (2-acylglycerophosphotidate, n-C18:1) | 1-octadec-11-enoyl-sn-glycerol 3-phosphate + Water -> Glycerol 3-phosphate + proton + octadecenoate (n-C18:1) | cytosol | 3.1.1.5 | G448_RS0111720 or G448_RS0107440 | -
Lysophospholipase L1 (2-acylglycerophosphoethanolamine, n-C12:0) | 1-Acyl-sn-glycero-3-phosphoethanolamine (n-C12:0) + Water -> laurate + sn-Glycero-3-phosphoethanolamine + proton | cytosol | 3.1.1.5 | G448_RS0111720 or G448_RS0107440 | -
Glycerophosphodiester phosphodiesterase (Glycerophosphoethanolamine) | sn-Glycero-3-phosphoethanolamine + Water -> Ethanolamine + Glycerol 3-phosphate + proton | cytosol | 3.1.4.46 | G448_RS0110110 or G448_RS0102665 | -
Lysophospholipase L1 (2-acylglycerophosphoethanolamine, n-C14:0) | 1-Acyl-sn-glycero-3-phosphoethanolamine (n-C14:0) + Water -> sn-Glycero-3-phosphoethanolamine + proton + tetradecanoate (n-C14:0) | cytosol | 3.1.1.5 | G448_RS0111720 or G448_RS0107440 | -
Lysophospholipase L1 (2-acylglycerophosphoethanolamine, n-C14:1) | 1-Acyl-sn-glycero-3-phosphoethanolamine (n-C14:1) + Water -> sn-Glycero-3-phosphoethanolamine + proton + tetradecenoate (n-C14:1) | cytosol | 3.1.1.5 | G448_RS0107440 or G448_RS0111720 | -
Lysophospholipase L1 (2-acylglycerophosphoethanolamine, n-C16:0) | 1-Acyl-sn-glycero-3-phosphoethanolamine (n-C16:0) + Water -> sn-Glycero-3-phosphoethanolamine + proton + Hexadecanoate (n-C16:0) | cytosol | 3.1.1.5 | G448_RS0111720 or G448_RS0107440 | -
Lysophospholipase L1 (2-acylglycerophosphoethanolamine, n-C16:1) | 1-Acyl-sn-glycero-3-phosphoethanolamine (n-C16:1) + Water -> sn-Glycero-3-phosphoethanolamine + proton + Hexadecenoate (n-C16:1) | cytosol | 3.1.1.5 | G448_RS0107440 or G448_RS0111720 | -
Lysophospholipase L1 (2-acylglycerophosphoethanolamine, n-C18:0) | 1-Acyl-sn-glycero-3-phosphoethanolamine (n-C18:0) + Water -> sn-Glycero-3-phosphoethanolamine + proton + octadecanoate (n-C18:0) | cytosol | 3.1.1.5 | G448_RS0107440 or G448_RS0111720 | -
Lysophospholipase L1 (2-acylglycerophosphoethanolamine, n-C18:1) | 1-Acyl-sn-glycero-3-phosphoethanolamine (n-C18:1) + Water -> sn-Glycero-3-phosphoethanolamine + proton + octadecenoate (n-C18:1) | cytosol | 3.1.1.5 | G448_RS0111720 or G448_RS0107440 | -
Lysophospholipase L1 (2-acylglycerophosphoglycerol, n-C12:0) | 1-Acyl-sn-glycero-3-phosphoglycerol (n-C12:0) + Water -> laurate + Glycerophosphoglycerol + proton | cytosol | 3.1.1.5 | G448_RS0107440 or G448_RS0111720 | -
Glycerophosphodiester phosphodiesterase (Glycerophosphoglycerol) | Glycerophosphoglycerol + Water -> Glycerol 3-phosphate + Glycerol + proton | cytosol | 3.1.4.46 | G448_RS0102665 or G448_RS0110110 | -
Lysophospholipase L1 (2-acylglycerophosphoglycerol, n-C14:0) | 1-Acyl-sn-glycero-3-phosphoglycerol (n-C14:0) + Water -> Glycerophosphoglycerol + proton + tetradecanoate (n-C14:0) | cytosol | 3.1.1.5 | G448_RS0111720 or G448_RS0107440 | -
Lysophospholipase L1 (2-acylglycerophosphoglycerol, n-C14:1) | 1-Acyl-sn-glycero-3-phosphoglycerol (n-C14:1) + Water -> Glycerophosphoglycerol + proton + tetradecenoate (n-C14:1) | cytosol | 3.1.1.5 | G448_RS0107440 or G448_RS0111720 | -
Lysophospholipase L1 (2-acylglycerophosphoglycerol, n-C16:0) | 1-Acyl-sn-glycero-3-phosphoglycerol (n-C16:0) + Water -> Glycerophosphoglycerol + proton + Hexadecanoate (n-C16:0) | cytosol | 3.1.1.5 | G448_RS0107440 or G448_RS0111720 | -
Lysophospholipase L1 (2-acylglycerophosphoglycerol, n-C16:1) | 1-Acyl-sn-glycero-3-phosphoglycerol (n-C16:1) + Water -> Glycerophosphoglycerol + proton + Hexadecenoate (n-C16:1) | cytosol | 3.1.1.5 | G448_RS0107440 or G448_RS0111720 | -
Lysophospholipase L1 (2-acylglycerophosphoglycerol, n-C18:0) | 1-Acyl-sn-glycero-3-phosphoglycerol (n-C18:0) + Water -> Glycerophosphoglycerol + proton + octadecanoate (n-C18:0) | cytosol | 3.1.1.5 | G448_RS0107440 or G448_RS0111720 | -
Lysophospholipase L1 (2-acylglycerophosphoglycerol, n-C18:1) | 1-Acyl-sn-glycero-3-phosphoglycerol (n-C18:1) + Water -> Glycerophosphoglycerol + proton + octadecenoate (n-C18:1) | cytosol | 3.1.1.5 | G448_RS0111720 or G448_RS0107440 | -
Lysophospholipase L2 (2-acylglycerophosphotidate, n-C12:0) | 2-dodecanoyl-sn-glycerol 3-phosphate + Water -> laurate + Glycerol 3-phosphate + 2 proton | cytosol | 3.1.1.5 | G448_RS0107440 or G448_RS0111720 | -
Lysophospholipase L2 (2-acylglycerophosphotidate, n-C14:0) | 2-tetradecanoyl-sn-glycerol 3-phosphate + Water -> Glycerol 3-phosphate + 2 proton + tetradecanoate (n-C14:0) | cytosol | 3.1.1.5 | G448_RS0111720 or G448_RS0107440 | -
Lysophospholipase L2 (2-acylglycerophosphotidate, n-C14:1) | 2-tetradec-7-enoyl-sn-glycerol 3-phosphate + Water -> Glycerol 3-phosphate + 2 proton + tetradecenoate (n-C14:1) | cytosol | 3.1.1.5 | G448_RS0111720 or G448_RS0107440 | -
Lysophospholipase L2 (2-acylglycerophosphotidate, n-C16:0) | 2-hexadecanoyl-sn-glycerol 3-phosphate + Water -> Glycerol 3-phosphate + 2 proton + Hexadecanoate (n-C16:0) | cytosol | 3.1.1.5 | G448_RS0111720 or G448_RS0107440 | -
Lysophospholipase L2 (2-acylglycerophosphotidate, n-C16:1) | 2-hexadec-9-enoyl-sn-glycerol 3-phosphate + Water -> Glycerol 3-phosphate + 2 proton + Hexadecenoate (n-C16:1) | cytosol | 3.1.1.5 | G448_RS0111720 or G448_RS0107440 | -
Lysophospholipase L2 (2-acylglycerophosphotidate, n-C18:0) | 2-octadecanoyl-sn-glycerol 3-phosphate + Water -> Glycerol 3-phosphate + 2 proton + octadecanoate (n-C18:0) | cytosol | 3.1.1.5 | G448_RS0111720 or G448_RS0107440 | -
Lysophospholipase L2 (2-acylglycerophosphotidate, n-C18:1) | 2-octadec-11-enoyl-sn-glycerol 3-phosphate + Water -> Glycerol 3-phosphate + 2 proton + octadecenoate (n-C18:1) | cytosol | 3.1.1.5 | G448_RS0111720 or G448_RS0107440 | -
Lysophospholipase L2 (2-acylglycerophosphoethanolamine, n-C12:0) | 2-Acyl-sn-glycero-3-phosphoethanolamine (n-C12:0) + Water -> laurate + sn-Glycero-3-phosphoethanolamine + proton | cytosol | 3.1.1.5 | G448_RS0111720 or G448_RS0107440 | -
Lysophospholipase L2 (2-acylglycerophosphoethanolamine, n-C14:0) | 2-Acyl-sn-glycero-3-phosphoethanolamine (n-C14:0) + Water -> sn-Glycero-3-phosphoethanolamine + proton + tetradecanoate (n-C14:0) | cytosol | 3.1.1.5 | G448_RS0111720 or G448_RS0107440 | -
Lysophospholipase L2 (2-acylglycerophosphoethanolamine, n-C14:1) | 2-Acyl-sn-glycero-3-phosphoethanolamine (n-C14:1) + Water -> sn-Glycero-3-phosphoethanolamine + proton + tetradecenoate (n-C14:1) | cytosol | 3.1.1.5 | G448_RS0111720 or G448_RS0107440 | -
Lysophospholipase L2 (2-acylglycerophosphoethanolamine, n-C16:0) | 2-Acyl-sn-glycero-3-phosphoethanolamine (n-C16:0) + Water -> sn-Glycero-3-phosphoethanolamine + proton + Hexadecanoate (n-C16:0) | cytosol | 3.1.1.5 | G448_RS0111720 or G448_RS0107440 | -
Lysophospholipase L2 (2-acylglycerophosphoethanolamine, n-C16:1) | 2-Acyl-sn-glycero-3-phosphoethanolamine (n-C16:1) + Water -> sn-Glycero-3-phosphoethanolamine + proton + Hexadecenoate (n-C16:1) | cytosol | 3.1.1.5 | G448_RS0107440 or G448_RS0111720 | -
Lysophospholipase L2 (2-acylglycerophosphoethanolamine, n-C18:0) | 2-Acyl-sn-glycero-3-phosphoethanolamine (n-C18:0) + Water -> sn-Glycero-3-phosphoethanolamine + proton + octadecanoate (n-C18:0) | cytosol | 3.1.1.5 | G448_RS0111720 or G448_RS0107440 | -
Lysophospholipase L2 (2-acylglycerophosphoethanolamine, n-C18:1) | 2-Acyl-sn-glycero-3-phosphoethanolamine (n-C18:1) + Water -> sn-Glycero-3-phosphoethanolamine + proton + octadecenoate (n-C18:1) | cytosol | 3.1.1.5 | G448_RS0107440 or G448_RS0111720 | -
Lysophospholipase L2 (2-acylglycerophosphoglycerol, n-C12:0) | 2-Acyl-sn-glycero-3-phosphoglycerol (n-C12:0) + Water -> laurate + Glycerophosphoglycerol + proton | cytosol | 3.1.1.5 | G448_RS0111720 or G448_RS0107440 | -
Lysophospholipase L2 (2-acylglycerophosphoglycerol, n-C14:0) | 2-Acyl-sn-glycero-3-phosphoglycerol (n-C14:0) + Water -> Glycerophosphoglycerol + proton + tetradecanoate (n-C14:0) | cytosol | 3.1.1.5 | G448_RS0107440 or G448_RS0111720 | -
Lysophospholipase L2 (2-acylglycerophosphoglycerol, n-C14:1) | 2-Acyl-sn-glycero-3-phosphoglycerol (n-C14:1) + Water -> Glycerophosphoglycerol + proton + tetradecenoate (n-C14:1) | cytosol | 3.1.1.5 | G448_RS0111720 or G448_RS0107440 | -
Lysophospholipase L2 (2-acylglycerophosphoglycerol, n-C16:0) | 2-Acyl-sn-glycero-3-phosphoglycerol (n-C16:0) + Water -> Glycerophosphoglycerol + proton + Hexadecanoate (n-C16:0) | cytosol | 3.1.1.5 | G448_RS0111720 or G448_RS0107440 | -
Lysophospholipase L2 (2-acylglycerophosphoglycerol, n-C16:1) | 2-Acyl-sn-glycero-3-phosphoglycerol (n-C16:1) + Water -> Glycerophosphoglycerol + proton + Hexadecenoate (n-C16:1) | cytosol | 3.1.1.5 | G448_RS0111720 or G448_RS0107440 | -
Lysophospholipase L2 (2-acylglycerophosphoglycerol, n-C18:0) | 2-Acyl-sn-glycero-3-phosphoglycerol (n-C18:0) + Water -> Glycerophosphoglycerol + proton + octadecanoate (n-C18:0) | cytosol | 3.1.1.5 | G448_RS0111720 or G448_RS0107440 | -
Lysophospholipase L2 (2-acylglycerophosphoglycerol, n-C18:1) | 2-Acyl-sn-glycero-3-phosphoglycerol (n-C18:1) + Water -> Glycerophosphoglycerol + proton + octadecenoate (n-C18:1) | cytosol | 3.1.1.5 | G448_RS0107440 or G448_RS0111720 | -

Genes: G448_RS0108360, G448_RS17055, G448_RS0105185, G448_RS14970, G448_RS0106705, G448_RS0100940, G448_RS0111540, G448_RS0111535, G448_RS0107115, G448_RS0103690, G448_RS0111390, G448_RS0107050, G448_RS0102665, G448_RS0110110, G448_RS0111720, G448_RS0107440, G448_RS0103460, G448_RS0105580